Organism: Marinicauda algicola RMAR8-3, genome GCF_017161425.1 (Alphaproteobacteria); 10 of 10 orthologous groups of one pathway present.

- PyrB, Asparta (COG0540; Hte carbamoyltransferase, catalytic subunit): JW792_RS02320 (WP_135994269.1, 323 aa)
- PyrC, Dihydroorotase (COG0418; EC 3.5.2.3): JW792_RS02150 (WP_135994299.1, 348 aa)
- AllB, Dihydroorotase (COG0044; EC 3.5.2.3): JW792_RS02315 (WP_135994270.1, 422 aa)
- PyrD, Dihydroorotate dehydrogenase (COG0167; EC 1.3.5.2): JW792_RS09300 (WP_135995988.1, 345 aa)
- PyrE, Orotate phosphoribosyltransferase (COG0461; EC 2.4.2.10): JW792_RS04155 (WP_135997431.1, 195 aa)
- PyrF, Orotidine-5'-phosphate decarboxylase (COG0284; EC 4.1.1.23): JW792_RS14830 (WP_135995028.1, 228 aa)
- Adk, Adenylate kinase (COG0563; EC 2.7.4.3): JW792_RS06485 (WP_135997473.1, 187 aa)
- PyrH, Uridylate kinase (COG0528; EC 2.7.4.22): JW792_RS03895 (WP_135997381.1, 250 aa)
- Ndk, Nucleoside diphosphate kinase (COG0105; EC 2.7.4.6): JW792_RS01835 (WP_135994358.1, 140 aa)
- PyrG, CTP synthase (UTP-ammonia lyase) (COG0504; EC 6.3.4.2): JW792_RS04030 (WP_135997408.1, 542 aa)

Pathway or system: Pyrimidine biosynthesis.
